Glycolate biosynthesis in Paralcaligenes ureilyticus

Class: Organic acid metabolism. Proteins placed by automatic annotation (unreviewed entries).

Sub-pathway: glycolate from 2-phosphoglycolate
Step 1 of 1: phosphoglycolate phosphatase (EC 3.1.3.18). Genes: EDC26_108104 (A0A4V2UY84)
  2-phosphoglycolate + H2O = glycolate + phosphate [RHEA:14369]
